Pentose phosphate pathway in Algorimicrobium algoritergicola

Class: Carbohydrate degradation. Proteins placed by automatic annotation (unreviewed entries).

Sub-pathway: D-glyceraldehyde 3-phosphate and beta-D-fructose 6-phosphate from D-ribose 5-phosphate and D-xylulose 5-phosphate (non-oxidative stage)
Step 2 of 3: transaldolase (EC 2.2.1.2). Genes: fsa (ES675_11585, A0A5D0QVE2)
  D-sedoheptulose 7-phosphate + D-glyceraldehyde 3-phosphate = D-erythrose 4-phosphate + beta-D-fructose 6-phosphate [RHEA:17053]
